MapMan bin: Cell wall organisation > cellulose > cellulose synthase complex (CSC) > CSC assembly > regulatory protein (STELLO)
Species: Pisum sativum
Database: MapMan bin assignment (PLAZA 5.0)
Identifier: 21.1.1.2.1
Parent bin: Cell wall organisation > cellulose > cellulose synthase complex (CSC) > CSC assembly

Genes assigned to this bin (1):
- Psat6g120000
